phaeogem Chordaria linearis: 1D-myo-inositol hexakisphosphate biosynthesis V (from Ins(1,3,4)P3)
Organism: Chordaria linearis
5 reactions and 6 genes.

- D-myo-inositol (1,3,4)-trisphosphate + ATP → H+ + D-myo-inositol (1,3,4,6)-tetrakisphosphate + ADP in the cytosol. ATP:1D-myo-inositol-1,3,4-trisphosphate 6-phosphotransferase, encoded by (C_linearis_contig26_6684_1) or (C_linearis_contig61_13382_1) or (C_linearis_contig36_9205_1).
- D-myo-inositol (1,3,4,6)-tetrakisphosphate + ATP → H+ + D-myo-inositol 1,3,4,5,6-pentakisphosphate + ADP in the cytosol. ATP:1D-myo-inositol-1,3,4,6-tetrakisphosphate 5-phosphotransferase, encoded by C_linearis_contig11_1171_1.
- ATP + D-myo-inositol 1,3,4,5,6-pentakisphosphate → ADP + phytate + H+ in the cytosol. ATP:1D-myo-inositol 1,3,4,5,6-pentakisphosphate 2-phosphotransferase, encoded by (C_linearis_contig34_8851_1) or (C_linearis_contig20_5170_1).
- D-myo-inositol (1,3,4)-trisphosphate + ATP ⇌ H+ + D-myo-inositol (1,3,4,5)-tetrakisphosphate + ADP in the cytosol. ATP:1D-myo-inositol-1,3,4-trisphosphate 5-phosphotransferase, encoded by (C_linearis_contig26_6684_1) or (C_linearis_contig61_13382_1) or (C_linearis_contig36_9205_1).
- D-myo-inositol (1,3,4,5)-tetrakisphosphate + ATP → H+ + D-myo-inositol 1,3,4,5,6-pentakisphosphate + ADP in the cytosol. inositol-1,3,4,5-triphosphate 6-kinase, nucleus, encoded by C_linearis_contig11_1171_1.

Genes: C_linearis_contig26_6684_1, C_linearis_contig61_13382_1, C_linearis_contig36_9205_1, C_linearis_contig11_1171_1, C_linearis_contig34_8851_1, C_linearis_contig20_5170_1